A KEGG organism pathway
Organism: Equus przewalskii (Przewalski's horse) (Eukaryotes > Animals > Mammals > Perissodactyla)
Projected from a reference pathway through KEGG orthologs, so not all of it need apply to this organism.

## Reactions
Caffeine => 1,7-Dimethylxanthine. Caffeine + NADPH + Oxygen + H+ <=> 1,7-Dimethylxanthine + NADP+ + Formaldehyde + H2O (R07939, EC 1.14.14.1). Catalysed by cytochrome P450 family 1 subfamily A2: CYP1A2 (103552315).
1-Methylxanthine => 1-Methyluric acid. 1-Methylxanthine + H2O + Oxygen <=> 1-Methyluric acid + Hydrogen peroxide (R07942, EC 1.17.3.2). Catalysed by xanthine dehydrogenase/oxidase: XDH (103547521), XDH (103561661), 103567354.
1,3,7-Trimethyluric acid => 3,6,8-Trimethylallantoin. 1,3,7-Trimethyluric acid + Oxygen + 2 H2O <=> 3,6,8-Trimethylallantoin + CO2 + Hydrogen peroxide (R07981, EC 1.7.3.3). Catalysed by urate oxidase: 103557286.
1,7-Dimethylxanthine <=> 5-Acetylamino-6-formylamino-3-methyluracil (R07940, EC 2.3.1.5). Catalysed by arylamine N-acetyltransferase: 103540532.
1,7-Dimethylxanthine <=> 1-Methylxanthine (R07943, EC 1.14.14.1). Catalysed by cytochrome P450 family 1 subfamily A2: CYP1A2.
1,7-Dimethylxanthine <=> 1,7-Dimethyluric acid (R07945, EC 1.14.14.1). Catalysed by cytochrome P450 family 1 subfamily A2: CYP1A2.
1,7-Dimethylxanthine => 1,7-Dimethyluric acid. 1,7-Dimethylxanthine + Oxygen + H2O <=> 1,7-Dimethyluric acid + Hydrogen peroxide (R07977, EC 1.17.3.2). Catalysed by xanthine dehydrogenase/oxidase: XDH, 103567354.
Theobromine => 3,7-Dimethyluric acid. Theobromine + H2O + Oxygen <=> 3,7-Dimethyluric acid + Hydrogen peroxide (R07978, EC 1.17.3.2). Catalysed by xanthine dehydrogenase/oxidase: XDH, 103567354.
7-Methylxanthine => 7-Methyluric acid. 7-Methylxanthine + Oxygen + H2O <=> 7-Methyluric acid + Hydrogen peroxide (R07979, EC 1.17.3.2). Catalysed by xanthine dehydrogenase/oxidase: XDH, 103567354.

The pathway described above: Caffeine metabolism - Equus przewalskii (Przewalski's horse)
KEGG pathway epz00232
Class: Metabolism > Biosynthesis of other secondary metabolites
